# Protein biosynthesis > organelle machinery > mitochondrial ribosome > large ribosomal subunit proteome > component mtRPL19

Organism: Arabidopsis thaliana
Source: MapMan bin assignment (PLAZA 5.0)

Genes assigned to this bin (3):
- AT5G11750 (Ribosomal protein L19 family protein)
- AT1G24240 (Ribosomal protein L19 family protein)
- AT4G11630 (Ribosomal protein L19 family protein)

Identifier: 17.7.1.1.18
Parent bin: Protein biosynthesis > organelle machinery > mitochondrial ribosome > large ribosomal subunit proteome
